Pathway: Nicotinate and nicotinamide metabolism - Cellulophaga algicola
KEGG pathway cao00760
Organism: Cellulophaga algicola (Prokaryotes > Bacteria > Bacteroidota > Cellulophaga)
The steps and any description are KEGG's general ones. This genome's genes are matched to them by orthology.
Class: Metabolism > Metabolism of cofactors and vitamins

## NAD biosynthesis, aspartate => quinolinate => NAD (module M00115, partly present)
1) L-Aspartate => Iminoaspartate. L-Aspartate + NAD+ <=> Iminoaspartate + NADH + H+ (R07410, EC 1.4.1.21). Catalysed by aspartate dehydrogenase: Celal_0257. Alternatively: L-Aspartate + NADP+ <=> Iminoaspartate + NADPH + H+ (R07407, EC 1.4.1.21). Catalysed by aspartate dehydrogenase: Celal_0257.
2) Iminoaspartate => Quinolinate. Reaction R04292. No gene is listed for this step.
3) Quinolinate => Nicotinate D-ribonucleotide. Nicotinate D-ribonucleotide + Diphosphate + CO2 <=> Quinolinate + 5-Phospho-alpha-D-ribose 1-diphosphate (R03348, EC 2.4.2.19). Catalysed by nicotinate-nucleotide pyrophosphorylase (carboxylating): Celal_0037.
4) Nicotinate D-ribonucleotide <=> Deamino-NAD+. ATP + Nicotinate D-ribonucleotide <=> Diphosphate + Deamino-NAD+ (R03005, EC 2.7.7.18). Catalysed by nicotinate-nucleotide adenylyltransferase: Celal_1752.
5) Deamino-NAD+ => NAD+. ATP + Deamino-NAD+ + Ammonia <=> AMP + Diphosphate + NAD+ (R00189, EC 6.3.1.5). Catalysed by NAD+ synthase: Celal_2201.

## Further reactions
- Succinate semialdehyde => Succinate. Succinate semialdehyde + NAD+ + H2O <=> Succinate + NADH + H+ (R00713, EC 1.2.1.16). Catalysed by succinate-semialdehyde dehydrogenase / glutarate-semialdehyde dehydrogenase: Celal_0418, Celal_3975, Celal_3978, Celal_2944.
- Succinate semialdehyde => Succinate. Succinate semialdehyde + NADP+ + H2O <=> Succinate + NADPH + H+ (R00714, EC 1.2.1.16, 1.2.1.79). Catalysed by succinate-semialdehyde dehydrogenase / glutarate-semialdehyde dehydrogenase: Celal_0418, Celal_3975, Celal_3978, Celal_2944.
- Nicotinate D-ribonucleotide => Nicotinate D-ribonucleoside. Nicotinate D-ribonucleotide + H2O <=> Nicotinate D-ribonucleoside + Orthophosphate (R03346, EC 3.1.3.5). Catalysed by 5'-nucleotidase: Celal_4271; 5'/3'-nucleotidase: Celal_0912.
- Nicotinate D-ribonucleoside <=> Nicotinate. Nicotinate D-ribonucleoside + Orthophosphate <=> Nicotinate + alpha-D-Ribose 1-phosphate + H+ (R02295, EC 2.4.2.1). Catalysed by purine-nucleoside phosphorylase: Celal_0939.
- Nicotinamide D-ribonucleotide <=> NAD+. ATP + Nicotinamide D-ribonucleotide <=> Diphosphate + NAD+ (R00137, EC 2.7.7.18). Catalysed by nicotinate-nucleotide adenylyltransferase: Celal_1752.
- NAD+ => NADP+. ATP + NAD+ <=> ADP + NADP+ (R00104, EC 2.7.1.23). Catalysed by NAD+ kinase: Celal_2133.
- NAD+ => Nicotinamide. NAD+ + Histone N6-acetyl-L-lysine + H2O <=> Nicotinamide + Histone-L-lysine + O-Acetyl-ADP-ribose + H+ (R10633, EC 2.3.1.286). Catalysed by NAD-dependent protein deacetylase/lipoamidase: Celal_0051.
- NAD+ => Nicotinamide. NAD+ + Protein N6-acetyl-L-lysine + H2O <=> Nicotinamide + Protein lysine + O-Acetyl-ADP-ribose + H+ (R10634, EC 2.3.1.286). Catalysed by NAD-dependent protein deacetylase/lipoamidase: Celal_0051.
- Nicotinamide D-ribonucleotide <=> Nicotinamide. Nicotinamide D-ribonucleotide + Diphosphate <=> Nicotinamide + 5-Phospho-alpha-D-ribose 1-diphosphate (R01271, EC 2.4.2.12). Catalysed by nicotinamide phosphoribosyltransferase: Celal_3900.
- Nicotinamide D-ribonucleotide => Nicotinamide-beta-riboside. Nicotinamide D-ribonucleotide + H2O <=> Nicotinamide-beta-riboside + Orthophosphate (R02323, EC 3.1.3.5). Catalysed by 5'-nucleotidase: Celal_4271; 5'/3'-nucleotidase: Celal_0912.
- Nicotinamide-beta-riboside <=> Nicotinamide. Nicotinamide-beta-riboside + Orthophosphate <=> Nicotinamide + alpha-D-Ribose 1-phosphate (R02294, EC 2.4.2.1). Catalysed by purine-nucleoside phosphorylase: Celal_0939.
